Regulon: PEQU_28197 targets (part 2 of 2)
Species: Phalaenopsis equestris
Database: PlantRegMap

Genes with the motif in their promoter, continued:
PEQU_36629, PEQU_05408, PEQU_10646, PEQU_27904, PEQU_03289, PEQU_19524, PEQU_24984, PEQU_09928, PEQU_40792, PEQU_34381, PEQU_31267, PEQU_03330, PEQU_05012, PEQU_26310, PEQU_39016, PEQU_03096, PEQU_39852, PEQU_23289, PEQU_33132, PEQU_06361, PEQU_19159, PEQU_02439, PEQU_12442, PEQU_12073, PEQU_29312,
PEQU_23665, PEQU_03793, PEQU_06812, PEQU_03163, PEQU_01181, PEQU_39559, PEQU_14938, PEQU_15918, PEQU_16807, PEQU_13980, PEQU_00877, PEQU_03537, PEQU_07204, PEQU_20864, PEQU_04809, PEQU_10725, PEQU_16378, PEQU_07355, PEQU_31662, PEQU_08985, PEQU_22211, PEQU_15749, PEQU_14802, PEQU_17697, PEQU_32455,
PEQU_03801, PEQU_16234, PEQU_26150, PEQU_39186, PEQU_40668, PEQU_31132, PEQU_15517, PEQU_04351, PEQU_01559, PEQU_25025, PEQU_06198, PEQU_09812, PEQU_30641, PEQU_06735, PEQU_03171, PEQU_18040, PEQU_17123, PEQU_33077, PEQU_15747, PEQU_11344, PEQU_05835, PEQU_23176, PEQU_38743, PEQU_28516, PEQU_13198,
PEQU_01391, PEQU_17436, PEQU_07032, PEQU_18000, PEQU_36070, PEQU_40829, PEQU_29996, PEQU_05794, PEQU_14639, PEQU_19169, PEQU_14372, PEQU_07395, PEQU_41297, PEQU_08147, PEQU_05726, PEQU_11488, PEQU_36346, PEQU_15646, PEQU_28406, PEQU_12017, PEQU_09213, PEQU_09701, PEQU_03095, PEQU_34613, PEQU_06748,
PEQU_19278, PEQU_22611, PEQU_07643, PEQU_08716, PEQU_07565, PEQU_02746, PEQU_37145, PEQU_14388, PEQU_37379, PEQU_01742, PEQU_17153, PEQU_17365, PEQU_35834, PEQU_20819, PEQU_16853, PEQU_33683, PEQU_03221, PEQU_19637, PEQU_01450, PEQU_01756, PEQU_38036, PEQU_05386, PEQU_35931, PEQU_13377, PEQU_01373,
PEQU_20472, PEQU_05562, PEQU_00061, PEQU_01420, PEQU_18689, PEQU_37984, PEQU_23824, PEQU_40053, PEQU_25201, PEQU_18513, PEQU_17810, PEQU_19613, PEQU_39710, PEQU_30136, PEQU_14241, PEQU_36161, PEQU_26286, PEQU_10382, PEQU_00965, PEQU_02617, PEQU_10185, PEQU_18978, PEQU_00517, PEQU_27014, PEQU_13175,
PEQU_21939, PEQU_07872, PEQU_09054, PEQU_37729, PEQU_23943, PEQU_14507, PEQU_09265, PEQU_07261, PEQU_06090, PEQU_15452, PEQU_39463, PEQU_08168, PEQU_19800, PEQU_11301, PEQU_17619, PEQU_18498, PEQU_07592, PEQU_39941, PEQU_21900, PEQU_05567, PEQU_03470, PEQU_28731, PEQU_34019, PEQU_40454, PEQU_04600,
PEQU_09273, PEQU_18924, PEQU_02427, PEQU_17427, PEQU_13727, PEQU_12623, PEQU_14956, PEQU_17234, PEQU_09636, PEQU_37285, PEQU_40148, PEQU_13275, PEQU_25531, PEQU_26834, PEQU_06736, PEQU_29153, PEQU_19592, PEQU_37717, PEQU_05030, PEQU_04650, PEQU_30126, PEQU_29090, PEQU_41200, PEQU_23711, PEQU_16311,
PEQU_00304, PEQU_06474, PEQU_02812, PEQU_18182, PEQU_28037, PEQU_06920, PEQU_42201, PEQU_39793, PEQU_13958, PEQU_00329, PEQU_15774, PEQU_32065, PEQU_18435, PEQU_42252, PEQU_06086, PEQU_21522, PEQU_11342, PEQU_38538, PEQU_38101, PEQU_11031, PEQU_08685, PEQU_28702, PEQU_05227, PEQU_25165, PEQU_27189,
PEQU_30972, PEQU_25820, PEQU_33294, PEQU_01204, PEQU_13520, PEQU_16974, PEQU_31965, PEQU_09085, PEQU_13623, PEQU_18950, PEQU_26134, PEQU_10389, PEQU_17261, PEQU_31186, PEQU_37142, PEQU_25419, PEQU_25207, PEQU_40995, PEQU_04532, PEQU_15922, PEQU_08723, PEQU_25878, PEQU_39686, PEQU_16261, PEQU_15677,
PEQU_17812, PEQU_16309, PEQU_15071, PEQU_42266, PEQU_20038, PEQU_20790, PEQU_16961, PEQU_41001, PEQU_15572, PEQU_22190, PEQU_04382, PEQU_00605, PEQU_10858, PEQU_00784, PEQU_27280, PEQU_22380, PEQU_36788, PEQU_07449, PEQU_31628, PEQU_34918, PEQU_37323, PEQU_10031, PEQU_42088, PEQU_00808, PEQU_16405,
PEQU_14998, PEQU_34176, PEQU_40426, PEQU_16626, PEQU_39931, PEQU_12419, PEQU_00822, PEQU_17033, PEQU_08626, PEQU_31398, PEQU_08185, PEQU_06815, PEQU_06205, PEQU_08245, PEQU_04804, PEQU_28899, PEQU_41699, PEQU_37436, PEQU_04233, PEQU_02768, PEQU_10936, PEQU_40189, PEQU_34108, PEQU_24096, PEQU_13213,
PEQU_21186, PEQU_06992, PEQU_12792, PEQU_40336, PEQU_04384, PEQU_29953, PEQU_32694, PEQU_40371, PEQU_17028, PEQU_41511, PEQU_39610, PEQU_23269, PEQU_06871, PEQU_35670, PEQU_24802, PEQU_07393, PEQU_38451, PEQU_16609, PEQU_14729, PEQU_41000, PEQU_10293, PEQU_41973, PEQU_09661, PEQU_16204, PEQU_31988,
PEQU_04567, PEQU_25552, PEQU_13257, PEQU_32513, PEQU_02267, PEQU_11713, PEQU_00346, PEQU_12616, PEQU_10237, PEQU_01514, PEQU_16258, PEQU_11183, PEQU_03677, PEQU_39855, PEQU_01925, PEQU_05612, PEQU_21075, PEQU_08848, PEQU_10336, PEQU_12908, PEQU_18575, PEQU_10529, PEQU_35963, PEQU_08340, PEQU_08174,
PEQU_13010, PEQU_12493, PEQU_36801, PEQU_26842, PEQU_39558, PEQU_38758, PEQU_06421, PEQU_19191, PEQU_26413, PEQU_40453, PEQU_28369, PEQU_09599, PEQU_13879, PEQU_15906, PEQU_38165, PEQU_16028, PEQU_16067, PEQU_32642, PEQU_26481, PEQU_02735, PEQU_23158, PEQU_06911, PEQU_05571, PEQU_01214, PEQU_27789,
PEQU_08132, PEQU_13776, PEQU_16229, PEQU_10477, PEQU_12402, PEQU_40131, PEQU_20958, PEQU_05949, PEQU_20720, PEQU_02132, PEQU_14795, PEQU_36653, PEQU_05466, PEQU_15248, PEQU_12228, PEQU_06296, PEQU_07529, PEQU_20906, PEQU_11303, PEQU_27146, PEQU_05674, PEQU_06578, PEQU_06011, PEQU_02461, PEQU_33271,
PEQU_02912, PEQU_10394, PEQU_15675, PEQU_40362, PEQU_11911, PEQU_16632, PEQU_25323, PEQU_12224, PEQU_11174, PEQU_13758, PEQU_01147, PEQU_07438, PEQU_37720, PEQU_23945, PEQU_05353, PEQU_07112, PEQU_06753, PEQU_26484, PEQU_35633, PEQU_03900, PEQU_26096, PEQU_27190, PEQU_38448, PEQU_07207, PEQU_38388,
PEQU_30970, PEQU_16541, PEQU_05132, PEQU_23944, PEQU_04374, PEQU_42166, PEQU_08641, PEQU_03318, PEQU_18883, PEQU_07318, PEQU_01013, PEQU_16359, PEQU_13019, PEQU_38922, PEQU_34376, PEQU_40368, PEQU_24464, PEQU_16525, PEQU_09750, PEQU_16228, PEQU_41813, PEQU_29148, PEQU_17410, PEQU_25456, PEQU_12449,
PEQU_09284, PEQU_27393, PEQU_40547, PEQU_33397, PEQU_10617, PEQU_31514, PEQU_28207, PEQU_33007, PEQU_07710, PEQU_31823, PEQU_08652, PEQU_11999, PEQU_27681, PEQU_19630, PEQU_01444, PEQU_30874, PEQU_24466, PEQU_12601, PEQU_02151, PEQU_18775, PEQU_09505, PEQU_01070, PEQU_10856, PEQU_00493, PEQU_08760,
PEQU_23478, PEQU_03023, PEQU_32521, PEQU_39374, PEQU_11333, PEQU_29937, PEQU_06125, PEQU_06289, PEQU_37037, PEQU_03144, PEQU_07056, PEQU_22688, PEQU_27768, PEQU_33784, PEQU_19308, PEQU_40356, PEQU_36350, PEQU_24875, PEQU_08078, PEQU_00684, PEQU_12734, PEQU_40002, PEQU_39995, PEQU_12674, PEQU_14918,
PEQU_05249, PEQU_36755, PEQU_03857, PEQU_30882, PEQU_13073, PEQU_23616, PEQU_23947, PEQU_36570, PEQU_16602, PEQU_37290, PEQU_40947, PEQU_02104, PEQU_23184, PEQU_02639, PEQU_15155, PEQU_05932, PEQU_03776, PEQU_16327, PEQU_42159, PEQU_38159, PEQU_16941, PEQU_08276, PEQU_09354, PEQU_23789, PEQU_09447,
PEQU_10370, PEQU_07085, PEQU_10260, PEQU_15912, PEQU_00127, PEQU_18690, PEQU_10305, PEQU_05661, PEQU_11415, PEQU_14256, PEQU_35356, PEQU_04015, PEQU_24724, PEQU_09174, PEQU_04904, PEQU_26617, PEQU_20791, PEQU_39125, PEQU_29313, PEQU_01202, PEQU_17479, PEQU_02822, PEQU_20415, PEQU_00165, PEQU_31285,
PEQU_40016, PEQU_02787, PEQU_12736, PEQU_15598, PEQU_16462, PEQU_14550, PEQU_13545, PEQU_00889, PEQU_37609, PEQU_18818, PEQU_11785, PEQU_19642, PEQU_21239, PEQU_23966, PEQU_15792, PEQU_23480, PEQU_15510, PEQU_01697, PEQU_27196, PEQU_37606, PEQU_33339, PEQU_13302, PEQU_23166, PEQU_03972, PEQU_07458,
PEQU_07415, PEQU_09517, PEQU_13125, PEQU_06475, PEQU_30260, PEQU_18161, PEQU_05074, PEQU_18919, PEQU_03344, PEQU_14155, PEQU_01046, PEQU_10752, PEQU_41177, PEQU_01787, PEQU_21676, PEQU_14283, PEQU_08538, PEQU_38064, PEQU_03496, PEQU_04491, PEQU_17363, PEQU_24263, PEQU_22447, PEQU_05798, PEQU_05045,
PEQU_38786, PEQU_08857, PEQU_36388, PEQU_05876, PEQU_05523, PEQU_13459, PEQU_13670, PEQU_22081, PEQU_22059, PEQU_20537, PEQU_07337, PEQU_21802, PEQU_34413, PEQU_09356, PEQU_08702, PEQU_17593, PEQU_08577, PEQU_16191, PEQU_01758, PEQU_07490, PEQU_15156, PEQU_07664, PEQU_10095, PEQU_07327, PEQU_36847,
PEQU_02798, PEQU_10409, PEQU_23374, PEQU_40140, PEQU_15758, PEQU_18529, PEQU_05551, PEQU_06453, PEQU_31098, PEQU_37457, PEQU_03796, PEQU_02282, PEQU_27136, PEQU_09276, PEQU_35243, PEQU_39004, PEQU_30418, PEQU_24548, PEQU_24670, PEQU_03697, PEQU_39568, PEQU_06718, PEQU_07880, PEQU_08445, PEQU_38642,
PEQU_33733, PEQU_22355, PEQU_11393, PEQU_11578, PEQU_05407, PEQU_04053, PEQU_00032, PEQU_25924, PEQU_29540, PEQU_39871, PEQU_26114, PEQU_03206, PEQU_02994, PEQU_15374, PEQU_06683, PEQU_27654, PEQU_20408, PEQU_01461, PEQU_12057, PEQU_02723, PEQU_17783, PEQU_18361, PEQU_06876, PEQU_33226, PEQU_18274,
PEQU_04957, PEQU_32641, PEQU_08148, PEQU_13710, PEQU_31629, PEQU_40522, PEQU_07712, PEQU_19776, PEQU_13096, PEQU_19120, PEQU_10536, PEQU_27102, PEQU_14944, PEQU_21727, PEQU_05675, PEQU_15172, PEQU_23369, PEQU_10770, PEQU_11606, PEQU_05216, PEQU_19853, PEQU_23670, PEQU_07400, PEQU_07642, PEQU_14794,
PEQU_30146, PEQU_39241, PEQU_41753, PEQU_15481, PEQU_32812, PEQU_18560, PEQU_00285, PEQU_38234, PEQU_27832, PEQU_41743, PEQU_16026, PEQU_28766, PEQU_10197, PEQU_27172, PEQU_38767, PEQU_22882, PEQU_15518, PEQU_00406, PEQU_18284, PEQU_21869, PEQU_20180, PEQU_20651, PEQU_33083, PEQU_24758, PEQU_19279,
PEQU_41021, PEQU_07556, PEQU_11912, PEQU_22820, PEQU_27536, PEQU_29177, PEQU_17029, PEQU_37107, PEQU_38505, PEQU_00770, PEQU_32278, PEQU_30298, PEQU_03358, PEQU_03103, PEQU_06240, PEQU_20729, PEQU_10489, PEQU_17803, PEQU_29962, PEQU_22481, PEQU_22020, PEQU_11530, PEQU_21320, PEQU_04395, PEQU_05520,
PEQU_16540, PEQU_29209, PEQU_33309, PEQU_29886, PEQU_21162, PEQU_10176, PEQU_06892, PEQU_05909, PEQU_30222, PEQU_11758, PEQU_37429, PEQU_36344, PEQU_09064, PEQU_06570, PEQU_29640, PEQU_23989, PEQU_24104, PEQU_34721, PEQU_10781, PEQU_02341, PEQU_16445, PEQU_09009, PEQU_41665, PEQU_22716, PEQU_20732,
PEQU_24845, PEQU_27831, PEQU_38369, PEQU_22552, PEQU_12770, PEQU_29013, PEQU_06741, PEQU_02549, PEQU_37269, PEQU_01541, PEQU_27940, PEQU_32609, PEQU_18727, PEQU_01797, PEQU_07099, PEQU_12934, PEQU_28934, PEQU_03596, PEQU_10766, PEQU_05062, PEQU_41248, PEQU_23892, PEQU_06970, PEQU_31964, PEQU_41083,
PEQU_11133, PEQU_09111, PEQU_00101, PEQU_10532, PEQU_21255, PEQU_12512, PEQU_21389, PEQU_39168, PEQU_18928, PEQU_13985, PEQU_23251, PEQU_38606, PEQU_02467, PEQU_10164, PEQU_33417, PEQU_05490, PEQU_36280, PEQU_06807, PEQU_10857, PEQU_18326, PEQU_41542, PEQU_16156, PEQU_22736, PEQU_18507, PEQU_14974,
PEQU_22424, PEQU_00011, PEQU_15759, PEQU_02836, PEQU_01582, PEQU_00845, PEQU_26262, PEQU_13877, PEQU_26197, PEQU_07271, PEQU_17330, PEQU_12145, PEQU_06691, PEQU_15479, PEQU_39815, PEQU_16065, PEQU_05434, PEQU_42261, PEQU_30888, PEQU_02657, PEQU_16549, PEQU_11443, PEQU_10716, PEQU_20813, PEQU_33953,
PEQU_34010, PEQU_33680, PEQU_16451, PEQU_03943, PEQU_06266, PEQU_20624, PEQU_20543, PEQU_31200, PEQU_10308, PEQU_34791, PEQU_08084, PEQU_29255, PEQU_05069, PEQU_17643, PEQU_00560, PEQU_00002, PEQU_39102, PEQU_16263, PEQU_39338, PEQU_37635, PEQU_02831, PEQU_07316, PEQU_02867, PEQU_22349, PEQU_14964,
PEQU_14177, PEQU_16001, PEQU_15000, PEQU_28091, PEQU_03604, PEQU_02775, PEQU_07288, PEQU_27723, PEQU_16335, PEQU_33799, PEQU_20617, PEQU_37714, PEQU_41752, PEQU_08288, PEQU_03550, PEQU_12090, PEQU_31885, PEQU_38422, PEQU_14538, PEQU_04653, PEQU_07108, PEQU_06498, PEQU_33993, PEQU_37682, PEQU_09995,
PEQU_22589, PEQU_03158, PEQU_35366, PEQU_12991, PEQU_23732, PEQU_33316, PEQU_10973, PEQU_09615, PEQU_04599, PEQU_08431, PEQU_02509, PEQU_35851, PEQU_18730, PEQU_06883, PEQU_08558, PEQU_31922, PEQU_38240, PEQU_28794, PEQU_14338, PEQU_09249, PEQU_08392, PEQU_07478, PEQU_11756, PEQU_18680, PEQU_40916,
PEQU_13288, PEQU_41740, PEQU_01262, PEQU_34276, PEQU_40981, PEQU_07366, PEQU_41680, PEQU_14526, PEQU_40133, PEQU_19570, PEQU_10279, PEQU_03822, PEQU_06223, PEQU_40866, PEQU_13414, PEQU_27093, PEQU_13752, PEQU_14162, PEQU_12226, PEQU_20399, PEQU_40523, PEQU_29258, PEQU_20500, PEQU_27315, PEQU_13027,
PEQU_05592, PEQU_31256, PEQU_19413, PEQU_01002, PEQU_06101, PEQU_21393, PEQU_09362, PEQU_36309, PEQU_00747, PEQU_06325, PEQU_17329, PEQU_05868, PEQU_08237, PEQU_27547, PEQU_05717, PEQU_03882, PEQU_15949, PEQU_32358, PEQU_08032, PEQU_26651, PEQU_16804, PEQU_39959, PEQU_25092, PEQU_41621, PEQU_06111,
PEQU_04307, PEQU_25280, PEQU_33238, PEQU_02993, PEQU_20667, PEQU_39476, PEQU_09547, PEQU_34060, PEQU_27767, PEQU_41786, PEQU_18378, PEQU_07086, PEQU_36406, PEQU_12353, PEQU_24774, PEQU_00243, PEQU_17224, PEQU_41762, PEQU_40360, PEQU_40481, PEQU_06567, PEQU_07413, PEQU_00407, PEQU_35290, PEQU_19777,
PEQU_07952, PEQU_03401, PEQU_02019, PEQU_01745, PEQU_06346, PEQU_05686, PEQU_25782, PEQU_00270, PEQU_38752, PEQU_21108, PEQU_22869, PEQU_38489, PEQU_05642, PEQU_23799, PEQU_03273, PEQU_27887, PEQU_27341, PEQU_19172, PEQU_16929, PEQU_22695, PEQU_38682, PEQU_25173, PEQU_07374, PEQU_06637, PEQU_32700,
PEQU_21846, PEQU_41528, PEQU_40168, PEQU_28337, PEQU_14617, PEQU_03538, PEQU_37027, PEQU_04610, PEQU_37175, PEQU_02099, PEQU_31870, PEQU_26142, PEQU_15930, PEQU_15093, PEQU_05584, PEQU_00046, PEQU_34408, PEQU_33383, PEQU_27238, PEQU_33020, PEQU_17588, PEQU_02431, PEQU_22800, PEQU_03161, PEQU_41824,
PEQU_35198, PEQU_41492, PEQU_16936, PEQU_16336, PEQU_01740, PEQU_41018, PEQU_09808, PEQU_41173, PEQU_34844, PEQU_05961, PEQU_13906, PEQU_15824, PEQU_00373, PEQU_24887, PEQU_20873, PEQU_12973, PEQU_10907, PEQU_15112, PEQU_14896, PEQU_39184, PEQU_02290, PEQU_36490, PEQU_00244, PEQU_07644, PEQU_28940,
PEQU_07335, PEQU_32691, PEQU_14647, PEQU_16436, PEQU_37585, PEQU_15158, PEQU_17977, PEQU_32562, PEQU_17387, PEQU_14344, PEQU_40404, PEQU_35600, PEQU_37787, PEQU_32687, PEQU_12313, PEQU_21383, PEQU_14856, PEQU_00005, PEQU_27104, PEQU_06339, PEQU_40654, PEQU_18013, PEQU_28817, PEQU_18109, PEQU_13866,
PEQU_21502, PEQU_35312, PEQU_15772, PEQU_05356, PEQU_34485, PEQU_10286, PEQU_02753, PEQU_28754, PEQU_11717, PEQU_06619, PEQU_20131, PEQU_03328, PEQU_32777, PEQU_27245, PEQU_01808, PEQU_37484, PEQU_07744, PEQU_13128, PEQU_14810, PEQU_26847, PEQU_08610, PEQU_06068, PEQU_28707, PEQU_00012, PEQU_01343,
PEQU_39534, PEQU_24469, PEQU_25667, PEQU_05967, PEQU_41662, PEQU_07243, PEQU_27599, PEQU_28214, PEQU_26106, PEQU_35735, PEQU_25157, PEQU_12649, PEQU_15520, PEQU_17797, PEQU_18321, PEQU_10562, PEQU_40129, PEQU_18287, PEQU_37887, PEQU_09069, PEQU_07040, PEQU_38480, PEQU_37104, PEQU_28235, PEQU_33320,
PEQU_17473, PEQU_07408, PEQU_30680, PEQU_26631, PEQU_14370, PEQU_04582, PEQU_13706, PEQU_37914, PEQU_26906, PEQU_13424, PEQU_14699, PEQU_15948, PEQU_00835, PEQU_18530, PEQU_21452, PEQU_03888, PEQU_37655, PEQU_03837, PEQU_29653, PEQU_08059, PEQU_02178, PEQU_41924, PEQU_08469, PEQU_21664, PEQU_17659,
PEQU_30138, PEQU_02061, PEQU_20392, PEQU_05131, PEQU_31688, PEQU_30286, PEQU_11744, PEQU_36630, PEQU_10555, PEQU_32302, PEQU_07094, PEQU_09565, PEQU_20046, PEQU_05813, PEQU_08453, PEQU_34775, PEQU_10447, PEQU_13688, PEQU_21335, PEQU_13083, PEQU_15247, PEQU_01488, PEQU_19608, PEQU_35246, PEQU_15748,
PEQU_15336, PEQU_04873, PEQU_01061, PEQU_41514, PEQU_06326, PEQU_06887, PEQU_14564, PEQU_29321, PEQU_12822, PEQU_40138, PEQU_02364, PEQU_14484, PEQU_01877, PEQU_00543, PEQU_18313, PEQU_00465, PEQU_05330, PEQU_21364, PEQU_12632, PEQU_18947, PEQU_21829, PEQU_23329, PEQU_14832, PEQU_42114, PEQU_18782,
PEQU_06229, PEQU_20851, PEQU_39138, PEQU_23042, PEQU_25271, PEQU_14648, PEQU_11283, PEQU_13735, PEQU_32227, PEQU_26143, PEQU_09050, PEQU_04798, PEQU_06013, PEQU_04672, PEQU_24643, PEQU_15060, PEQU_27626, PEQU_14245, PEQU_20469, PEQU_22860, PEQU_29741, PEQU_12409, PEQU_04587, PEQU_15183, PEQU_14077,
PEQU_13043, PEQU_25749, PEQU_39678, PEQU_31972, PEQU_20787, PEQU_21073, PEQU_38163, PEQU_23496, PEQU_38709, PEQU_09606, PEQU_20572, PEQU_00564, PEQU_02045, PEQU_25221, PEQU_04562, PEQU_06738, PEQU_41028, PEQU_17165, PEQU_04592, PEQU_01499, PEQU_17044, PEQU_04203, PEQU_08559, PEQU_03560, PEQU_25986,
PEQU_04071, PEQU_34113, PEQU_27766, PEQU_01895, PEQU_39298, PEQU_05869, PEQU_39421, PEQU_12387, PEQU_13961, PEQU_26659, PEQU_14536, PEQU_23963, PEQU_16154, PEQU_01569, PEQU_21832, PEQU_04597, PEQU_35037, PEQU_00004, PEQU_19424, PEQU_33887, PEQU_13015, PEQU_03982, PEQU_28109, PEQU_35051, PEQU_39772,
PEQU_23891, PEQU_24359, PEQU_38644, PEQU_15167, PEQU_08547, PEQU_14042, PEQU_00890, PEQU_25809, PEQU_06837, PEQU_39252, PEQU_14849, PEQU_25114, PEQU_15894, PEQU_05522, PEQU_00104, PEQU_01407, PEQU_23740, PEQU_23276, PEQU_27977, PEQU_38986, PEQU_36287, PEQU_10969, PEQU_14345, PEQU_26139, PEQU_34132,
PEQU_19721, PEQU_22690, PEQU_04200, PEQU_38536, PEQU_17778, PEQU_15338, PEQU_24564, PEQU_13659, PEQU_14060, PEQU_35412, PEQU_07492, PEQU_35836, PEQU_14219, PEQU_11984, PEQU_11045, PEQU_18545, PEQU_31776, PEQU_11278, PEQU_04480, PEQU_01552, PEQU_41209, PEQU_08613, PEQU_05761, PEQU_21535, PEQU_12072,
PEQU_00291, PEQU_30663, PEQU_08018, PEQU_25930, PEQU_04318, PEQU_04162, PEQU_41947, PEQU_38561, PEQU_19487, PEQU_17526, PEQU_39229, PEQU_39206, PEQU_11868, PEQU_18420, PEQU_23671, PEQU_13914, PEQU_22370, PEQU_32175, PEQU_01554, PEQU_03933, PEQU_29241, PEQU_09881, PEQU_05840, PEQU_27198, PEQU_25660,
PEQU_11493, PEQU_11697, PEQU_37599, PEQU_18964, PEQU_12103, PEQU_02123, PEQU_21071, PEQU_13512, PEQU_12586, PEQU_13340, PEQU_12581, PEQU_06141, PEQU_20857, PEQU_14571, PEQU_14706, PEQU_11444, PEQU_09584, PEQU_04231, PEQU_32838, PEQU_15015, PEQU_25892, PEQU_41890, PEQU_11510, PEQU_14858, PEQU_29676,
PEQU_14384, PEQU_17357, PEQU_31701, PEQU_03490, PEQU_06701, PEQU_04397, PEQU_12094, PEQU_19588, PEQU_02797, PEQU_18297, PEQU_03778, PEQU_31515, PEQU_31246, PEQU_29014, PEQU_08464, PEQU_11089, PEQU_02840, PEQU_34471, PEQU_23031, PEQU_07581, PEQU_38906, PEQU_13702, PEQU_27811, PEQU_10473, PEQU_02811,
PEQU_02942, PEQU_08750, PEQU_26686, PEQU_07117, PEQU_14758, PEQU_19346, PEQU_06054, PEQU_35791, PEQU_21482, PEQU_40736, PEQU_18391, PEQU_29368, PEQU_41506, PEQU_02460, PEQU_29638, PEQU_22616, PEQU_08703, PEQU_01674, PEQU_15426, PEQU_05319, PEQU_17550, PEQU_41409, PEQU_02900, PEQU_10060, PEQU_14737,
PEQU_11293, PEQU_41661, PEQU_33996, PEQU_26828, PEQU_12755, PEQU_19384, PEQU_07819, PEQU_18832, PEQU_05336, PEQU_36188, PEQU_13683, PEQU_27834, PEQU_33379, PEQU_09227, PEQU_06391, PEQU_08260, PEQU_42207, PEQU_37103, PEQU_16142, PEQU_11766, PEQU_19163, PEQU_09597, PEQU_09695, PEQU_10446, PEQU_20076,
PEQU_05079, PEQU_12065, PEQU_13634, PEQU_03853, PEQU_05225, PEQU_14461, PEQU_38488, PEQU_04693, PEQU_07909, PEQU_02567, PEQU_39579, PEQU_27398, PEQU_25010, PEQU_27163, PEQU_23081, PEQU_30045, PEQU_41061, PEQU_16302, PEQU_15627, PEQU_21479, PEQU_13734, PEQU_02563, PEQU_37716, PEQU_11600, PEQU_23642,
PEQU_27539, PEQU_00539, PEQU_05564, PEQU_19866, PEQU_39894, PEQU_15295, PEQU_39704, PEQU_37446, PEQU_06828, PEQU_30392, PEQU_07498, PEQU_10653, PEQU_19343, PEQU_01397, PEQU_00172, PEQU_30905, PEQU_19385, PEQU_22498, PEQU_19357, PEQU_28665, PEQU_16007, PEQU_27183, PEQU_40274, PEQU_03641, PEQU_01889,
PEQU_31940, PEQU_02458, PEQU_04121, PEQU_38739, PEQU_26902, PEQU_31302, PEQU_40767, PEQU_06978, PEQU_08209, PEQU_21863, PEQU_11341, PEQU_04261, PEQU_03631, PEQU_42269, PEQU_22489, PEQU_20153, PEQU_39465, PEQU_06280, PEQU_15936, PEQU_04763, PEQU_22429, PEQU_13034, PEQU_37252, PEQU_08013, PEQU_34375,
PEQU_08503, PEQU_00923, PEQU_11769, PEQU_04449, PEQU_39340, PEQU_40688, PEQU_21207, PEQU_13480, PEQU_11832, PEQU_03871, PEQU_36738, PEQU_18271, PEQU_04423, PEQU_06644, PEQU_21420, PEQU_31430, PEQU_28762, PEQU_05985, PEQU_13763, PEQU_11197, PEQU_41567, PEQU_35975, PEQU_08500, PEQU_10528, PEQU_03341,
PEQU_11502, PEQU_24778, PEQU_41035, PEQU_21415, PEQU_06940, PEQU_14726, PEQU_12528, PEQU_06306, PEQU_23613, PEQU_34225, PEQU_07568, PEQU_42169, PEQU_41684, PEQU_41079, PEQU_05177, PEQU_30066, PEQU_02972, PEQU_41778, PEQU_10530, PEQU_25615, PEQU_19975, PEQU_15378, PEQU_14456, PEQU_16314, PEQU_24601,
PEQU_10229, PEQU_10083, PEQU_17412, PEQU_31104, PEQU_08385, PEQU_28671, PEQU_10539, PEQU_18940, PEQU_22743, PEQU_05378, PEQU_20926, PEQU_00597, PEQU_27466, PEQU_09108, PEQU_03003, PEQU_32279, PEQU_11529, PEQU_15420, PEQU_09121, PEQU_41747, PEQU_21718, PEQU_21836, PEQU_21665, PEQU_15294, PEQU_19495,
PEQU_01658, PEQU_20126, PEQU_40165, PEQU_04899, PEQU_05325, PEQU_25052, PEQU_24147, PEQU_41773, PEQU_17510, PEQU_12663, PEQU_16702, PEQU_38759, PEQU_05226, PEQU_20394, PEQU_40788, PEQU_36702, PEQU_25050, PEQU_07203, PEQU_38671, PEQU_00989, PEQU_37346, PEQU_06193, PEQU_05043, PEQU_16192, PEQU_02244,
PEQU_04408, PEQU_05622, PEQU_05788, PEQU_11010, PEQU_27319, PEQU_01570, PEQU_09140, PEQU_13955, PEQU_18099, PEQU_26059, PEQU_19713, PEQU_36190, PEQU_37784, PEQU_27247, PEQU_02631, PEQU_21475, PEQU_24872, PEQU_20924, PEQU_00970, PEQU_39216, PEQU_19196, PEQU_01029, PEQU_25428, PEQU_41276, PEQU_09181,
PEQU_16463, PEQU_35327, PEQU_37611, PEQU_41427, PEQU_06512, PEQU_00033, PEQU_07257, PEQU_25449, PEQU_04467, PEQU_26244, PEQU_07618, PEQU_25822, PEQU_04779, PEQU_27843, PEQU_06680, PEQU_01399, PEQU_08893, PEQU_20030, PEQU_19841, PEQU_11651, PEQU_22689, PEQU_23054, PEQU_09216, PEQU_32465, PEQU_08982,
PEQU_25178, PEQU_13087, PEQU_14779, PEQU_21685, PEQU_09440, PEQU_15215, PEQU_29208, PEQU_07654, PEQU_13761, PEQU_14417, PEQU_39378, PEQU_00567, PEQU_35445, PEQU_15474, PEQU_02540, PEQU_16288, PEQU_17658, PEQU_14327, PEQU_02314, PEQU_00540, PEQU_05381, PEQU_32133, PEQU_02883, PEQU_03325, PEQU_11168,
PEQU_30173, PEQU_23427, PEQU_36467, PEQU_00919, PEQU_29894, PEQU_37257, PEQU_15252, PEQU_35352, PEQU_21256, PEQU_20102, PEQU_40304, PEQU_13995, PEQU_21655, PEQU_03441, PEQU_40807, PEQU_13989, PEQU_17993, PEQU_36657, PEQU_16076, PEQU_02730, PEQU_25156, PEQU_39180, PEQU_37520, PEQU_23295, PEQU_10855,
PEQU_40840, PEQU_10150, PEQU_03660, PEQU_03230, PEQU_40744, PEQU_11664, PEQU_01792, PEQU_02603, PEQU_39816, PEQU_21495, PEQU_18429, PEQU_10364, PEQU_01049, PEQU_22583, PEQU_23326, PEQU_32166, PEQU_03421, PEQU_37259, PEQU_17012, PEQU_07485, PEQU_17766, PEQU_18360, PEQU_16358, PEQU_12954, PEQU_16297,
PEQU_08731, PEQU_09837, PEQU_02260, PEQU_05354, PEQU_39764, PEQU_19703, PEQU_14488, PEQU_04281, PEQU_01502, PEQU_30391, PEQU_02532, PEQU_14072, PEQU_28816, PEQU_41951, PEQU_23421, PEQU_40250, PEQU_12550, PEQU_16628, PEQU_41461, PEQU_21645, PEQU_35317, PEQU_41202, PEQU_01323, PEQU_38729, PEQU_16004,
PEQU_14703, PEQU_17328, PEQU_22846, PEQU_17489, PEQU_17561, PEQU_33400, PEQU_32796, PEQU_33308, PEQU_02930, PEQU_20453, PEQU_34396, PEQU_07616, PEQU_05390, PEQU_07585, PEQU_30739, PEQU_10887, PEQU_33752, PEQU_23664, PEQU_19263, PEQU_05162, PEQU_32640, PEQU_24604, PEQU_07255, PEQU_20647, PEQU_21894,
PEQU_01011, PEQU_08459, PEQU_10981, PEQU_14204, PEQU_12010, PEQU_15538, PEQU_13626, PEQU_18555, PEQU_40778, PEQU_10427, PEQU_05926, PEQU_36449, PEQU_00221, PEQU_09376, PEQU_04485, PEQU_01097, PEQU_19992, PEQU_01992, PEQU_27320, PEQU_01250, PEQU_07399, PEQU_16404, PEQU_26069, PEQU_14061, PEQU_11207,
PEQU_29484, PEQU_24847, PEQU_22354, PEQU_10210, PEQU_33912, PEQU_20989, PEQU_15323, PEQU_13806, PEQU_13008, PEQU_00441, PEQU_32177, PEQU_36956, PEQU_00331, PEQU_22412, PEQU_40619, PEQU_21321, PEQU_42198, PEQU_35785, PEQU_25455, PEQU_03983, PEQU_10946, PEQU_11960, PEQU_19981, PEQU_21686, PEQU_33827,
PEQU_05688, PEQU_08026, PEQU_18985, PEQU_38085, PEQU_10205, PEQU_04141, PEQU_10097, PEQU_35429, PEQU_01902, PEQU_13838, PEQU_01496, PEQU_38878, PEQU_17580, PEQU_00705, PEQU_05532, PEQU_14086, PEQU_41102, PEQU_10538, PEQU_11753, PEQU_23811, PEQU_14592, PEQU_10551, PEQU_16022, PEQU_39454, PEQU_09671,
PEQU_38081, PEQU_17265, PEQU_36656, PEQU_02072, PEQU_01259, PEQU_09897, PEQU_41570, PEQU_12080, PEQU_31990, PEQU_08788, PEQU_09006, PEQU_24306, PEQU_00658, PEQU_16129, PEQU_24842, PEQU_20517, PEQU_17748, PEQU_27899, PEQU_32357, PEQU_14254, PEQU_15667, PEQU_04050, PEQU_11546, PEQU_17841, PEQU_04796,
PEQU_08853, PEQU_00826, PEQU_11457, PEQU_28611, PEQU_32095, PEQU_05086, PEQU_20337, PEQU_40312
